Biosynthesis of siderophore group nonribosomal peptides - Azospirillum baldaniorum Sp245
KEGG pathway abs01053
Organism: Azospirillum baldaniorum Sp245 (Prokaryotes > Bacteria > Alphaproteobacteria > Azospirillum)
Derived from the reference map by orthology, which does not show that the pathway is active here.
Class: Metabolism > Metabolism of terpenoids and polyketides

## Reactions
* Chorismate <=> Isochorismate (R01717, EC 5.4.4.2). Catalysed by isochorismate synthase: dhbC (AZOBR_p350073).
* Isochorismate => (2S,3S)-2,3-Dihydro-2,3-dihydroxybenzoate. Isochorismate + H2O <=> (2S,3S)-2,3-Dihydro-2,3-dihydroxybenzoate + Pyruvate (R03037, EC 3.3.2.1). Catalysed by bifunctional isochorismate lyase / aryl carrier protein: entB (AZOBR_p350075).
* (2S,3S)-2,3-Dihydro-2,3-dihydroxybenzoate => 2,3-Dihydroxybenzoate. (2S,3S)-2,3-Dihydro-2,3-dihydroxybenzoate + NAD+ <=> 2,3-Dihydroxybenzoate + NADH + H+ (R01505, EC 1.3.1.28). Catalysed by 2,3-dihydro-2,3-dihydroxybenzoate dehydrogenase: entA (AZOBR_p350076).
* 2,3-Dihydroxybenzoate => Enterochelin. 6 ATP + 3 2,3-Dihydroxybenzoate + 3 L-Serine <=> Enterochelin + 6 AMP + 6 Diphosphate (R07644, EC 6.3.2.14). Catalysed by bifunctional isochorismate lyase / aryl carrier protein: entB; 2,3-dihydroxybenzoate---[aryl-carrier protein] ligase: entE (AZOBR_p350074).
